Organism: Notoacmeibacter marinus. Proteins placed by automatic annotation (unreviewed entries).

Sub-pathway: N(2)-acetyl-L-ornithine from L-glutamate
Step 1 of 4: amino-acid N-acetyltransferase (EC 2.3.1.1); glutamate N-acetyltransferase (EC 2.3.1.35). Genes: argJ (B7H23_07480, A0A231V3H8)
  L-glutamate + acetyl-CoA = N-acetyl-L-glutamate + CoA + H(+) [RHEA:24292]
  N(2)-acetyl-L-ornithine + L-glutamate = N-acetyl-L-glutamate + L-ornithine [RHEA:15349]
Step 2 of 4: acetylglutamate kinase (EC 2.7.2.8). Genes: argB (B7H23_02125, A0A231V2I0)
  N-acetyl-L-glutamate + ATP = N-acetyl-L-glutamyl 5-phosphate + ADP [RHEA:14629]
Step 3 of 4: N-acetyl-gamma-glutamyl-phosphate reductase (EC 1.2.1.38). Genes: argC (B7H23_00375, A0A231V046)
  N-acetyl-L-glutamate 5-semialdehyde + phosphate + NADP(+) = N-acetyl-L-glutamyl 5-phosphate + NADPH + H(+) [RHEA:21588]
Step 4 of 4: acetylornithine transaminase (EC 2.6.1.11). Genes: argD (B7H23_01550, A0A231V267)
  N(2)-acetyl-L-ornithine + 2-oxoglutarate = N-acetyl-L-glutamate 5-semialdehyde + L-glutamate [RHEA:18049]

Sub-pathway: carbamoyl phosphate from bicarbonate
Step 1 of 1: carbamoyl-phosphate synthase (glutamine-hydrolyzing) (EC 6.3.5.5). Genes: carA (B7H23_10360, A0A231UX27)
  hydrogencarbonate + L-glutamine + 2 ATP + H2O = carbamoyl phosphate + L-glutamate + 2 ADP + phosphate + 2 H(+) [RHEA:18633]
  L-glutamine + H2O = L-glutamate + NH4(+) [RHEA:15889]
Step 1 of 1: carbamoyl-phosphate synthase (glutamine-hydrolyzing) (EC 6.3.5.5); carbamoyl-phosphate synthase (ammonia) (EC 6.3.4.16). Genes: carB (B7H23_10385, A0A231UX90)
  hydrogencarbonate + L-glutamine + 2 ATP + H2O = carbamoyl phosphate + L-glutamate + 2 ADP + phosphate + 2 H(+) [RHEA:18633]
  hydrogencarbonate + NH4(+) + 2 ATP = carbamoyl phosphate + 2 ADP + phosphate + 2 H(+) [RHEA:18029]

Sub-pathway: L-arginine from L-ornithine and carbamoyl phosphate
Step 2 of 3: argininosuccinate synthase (EC 6.3.4.5). Genes: argG (B7H23_05095, A0A231V259)
  L-citrulline + L-aspartate + ATP = 2-(N(omega)-L-arginino)succinate + AMP + diphosphate + H(+) [RHEA:10932]
Step 3 of 3: argininosuccinate lyase (EC 4.3.2.1). Genes: argH (B7H23_07335, A0A231V3D4)
  2-(N(omega)-L-arginino)succinate = fumarate + L-arginine [RHEA:24020]

Pathway: L-arginine biosynthesis (amino-acid biosynthesis) in Notoacmeibacter marinus.
